Carbohydrate-active enzymes of one genome, by CAZy family (locus or protein name [GenBank protein]).
Glycoside Hydrolases (GH) in 43 proteins; GlycosylTransferases (GT) in 22 proteins; Polysaccharide Lyases (PL) in 1 proteins; Carbohydrate Esterases (CE) in 1 proteins; Carbohydrate-Binding Modules (CBM) in 10 proteins

GH1 (8): NCTC8133_00244 (Lacg1) [VTS81366.1]; NCTC8133_00845 (Bgla2_2) (fragment) [VTS85474.1]; NCTC8133_00416 (Bgla1) [VTS82338.1]; NCTC8133_00844 (Bgla2_1) (fragment) [VTS85466.1]; NCTC8133_01027 (Bgla3) [VTS86891.1]; NCTC8133_00222 (GmuD) [VTS81259.1]; NCTC8133_00861 (BglC) [VTS85604.1]; NCTC8133_01040 (Bgla4) [VTS86998.1]
GH2 (1): NCTC8133_01292 (BgaA) [VTS88609.1]
GH3 (1): NCTC8133_01295 (Nag3) [VTS88627.1]
GH13 (5): NCTC8133_00880 [VTS85749.1]; NCTC8133_01812 (Trea_1) (fragment) [VTS91413.1]; NCTC8133_01813 (Trea_2) (fragment) [VTS91418.1]; NCTC8133_00255 (YcjM) [VTS81421.1]; NCTC8133_00256 (Dexb.1) [VTS81426.1]
GH13+CBM26+CBM26 (1): NCTC8133_01422 (AmyE) [VTS89378.1]
GH16 (2): NCTC8133_01715 (Licb_2) [VTS90942.1]; NCTC8133_01721 (BglS) [VTS90972.1]
GH23 (1): NCTC8133_00877 [VTS85725.1]
GH25 (2): NCTC8133_01187 [VTS87992.1]; NCTC8133_01344 [VTS88913.1]
GH32 (1): NCTC8133_01590 (ScrB) [VTS90324.1]
GH36 (1): NCTC8133_00251 (RafA) [VTS81401.1]
GH43 (3): NCTC8133_00199 (AbnA) [VTS81152.1]; NCTC8133_00197 [VTS81142.1]; NCTC8133_00198 [VTS81147.1]
GH43+CBM91 (1): NCTC8133_01298 (XynB) [VTS88644.1]
GH51 (2): NCTC8133_00200 (Abfa_1) [VTS81157.1]; NCTC8133_00202 (Abfa_2) [VTS81167.1]
GH53+CBM61 (1): NCTC8133_00247 (GanB) [VTS81381.1]
GH70 (1): NCTC8133_00898 (GtfA) [VTS85890.1]
GH73 (3): NCTC8133_01305 [VTS88683.1]; NCTC8133_01120 [VTS87571.1]; NCTC8133_00298 (LytG) [VTS81640.1]
GH77 (1): NCTC8133_01209 (MalQ) [VTS88123.1]
GH78 (1): NCTC8133_01296 [VTS88632.1]
GH94 (2): NCTC8133_01720 [VTS90967.1]; NCTC8133_01719 [VTS90962.1]
GH127 (1): NCTC8133_00190 [VTS81105.1]
GHnc (1): NCTC8133_01849 (IsaA) [VTS91598.1]
GT1 (3): NCTC8133_00795 (CpsG) (fragment) [VTS85118.1]; NCTC8133_00794 (CpsF) (fragment) [VTS85110.1]; NCTC8133_00180 [VTS81055.1]
GT2 (5): NCTC8133_01194 (RgpE) [VTS88034.1]; NCTC8133_01189 (YfdH) [VTS88004.1]; NCTC8133_01197 (SpsA) [VTS88054.1]; NCTC8133_00797 [VTS85134.1]; NCTC8133_00800 [VTS85160.1]
GT4 (4): NCTC8133_00798 (Cps2G) [VTS85142.1]; NCTC8133_01198 [VTS88060.1]; NCTC8133_01398 (MgtA) [VTS89242.1]; NCTC8133_01399 (MfpsA) [VTS89248.1]
GT17 (1): NCTC8133_00801 [VTS85168.1]
GT28 (1): NCTC8133_00522 (MurG) [VTS82985.1]
GT35 (1): NCTC8133_01208 (Malp_1) [VTS88117.1]
GT51 (3): NCTC8133_00119 (PbpD) [VTS80752.1]; NCTC8133_00433 (Pona_2) [VTS82456.1]; NCTC8133_00164 (Pona_1) [VTS80975.1]
GT119 (2): NCTC8133_01340 (FtsW) [VTS88889.1]; NCTC8133_01281 (RodA) [VTS88550.1]
GT125 (2): NCTC8133_00590 [VTS83508.1]; NCTC8133_00799 [VTS85152.1]
CE9 (1): NCTC8133_00405 (NagA) [VTS82267.1]
CBM13+GH5 (1): NCTC8133_00229 (GmuG) [VTS81291.1]
CBM41+CBM41+GH13+CBM41+CBM41+CBM48+GH13 (1): NCTC8133_01265 (PulA) [VTS88463.1]
CBM50 (2): NCTC8133_01660 (Sle1) [VTS90670.1]; NCTC8133_01850 [VTS91603.1]
CBM66+GH32+CBM66 (1): NCTC8133_00144 (Frua_1) [VTS80872.1]
CBM107+PL9 (1): NCTC8133_01395 (PelL) [VTS89229.1]

Together, these records describe Streptococcus gallolyticus subsp. gallolyticus NCTC8133.